Organism: Kiritimatiella glycovorans. Proteins placed by automatic annotation (unreviewed entries).

Sub-pathway: L-threonine from L-aspartate
Step 1 of 5: aspartate kinase (EC 2.7.2.4). Genes: lysC (L21SP4_01846, A0A0G3EFG0)
  L-aspartate + ATP = 4-phospho-L-aspartate + ADP [RHEA:23776]
Step 2 of 5: aspartate-semialdehyde dehydrogenase (EC 1.2.1.11). Genes: asd (L21SP4_00344, A0A0G3EFP8)
  L-aspartate 4-semialdehyde + phosphate + NADP(+) = 4-phospho-L-aspartate + NADPH + H(+) [RHEA:24284]
Step 5 of 5: threonine synthase (EC 4.2.3.1). Genes: thrC (L21SP4_00832, A0A0G3EH09)
  O-phospho-L-homoserine + H2O = L-threonine + phosphate [RHEA:10840]

Not placed at a step:
Other members. Genes: hom (L21SP4_01444, A0A0G3EIP2)

Pathway: L-threonine biosynthesis (amino-acid biosynthesis) in Kiritimatiella glycovorans.
